A KEGG organism pathway
Organism: Paenibacillus riograndensis (Prokaryotes > Bacteria > Bacilli > Paenibacillus)
Derived from the reference map by orthology, which does not show that the pathway is active here.

[Reaction sequence 1]
Step 1: L-Aspartate => 4-Phospho-L-aspartate. ATP + L-Aspartate <=> ADP + 4-Phospho-L-aspartate (R00480, EC 2.7.2.4). Catalysed by aspartate kinase: dapG (PRIO_4017), lysC (PRIO_4691).
Step 2: 4-Phospho-L-aspartate => L-Aspartate 4-semialdehyde. L-Aspartate 4-semialdehyde + Orthophosphate + NADP+ <=> 4-Phospho-L-aspartate + NADPH + H+ (R02291, EC 1.2.1.11). Catalysed by aspartate-semialdehyde dehydrogenase: asd (PRIO_3047).
Step 3: L-Aspartate 4-semialdehyde <=> L-Homoserine. L-Homoserine + NAD+ <=> L-Aspartate 4-semialdehyde + NADH + H+ (R01773, EC 1.1.1.3). Catalysed by homoserine dehydrogenase: hom (PRIO_5362). Alternatively: L-Homoserine + NADP+ <=> L-Aspartate 4-semialdehyde + NADPH + H+ (R01775, EC 1.1.1.3). Catalysed by homoserine dehydrogenase: hom.
Step 4: L-Homoserine => O-Phospho-L-homoserine. ATP + L-Homoserine <=> ADP + O-Phospho-L-homoserine (R01771, EC 2.7.1.39). Catalysed by homoserine kinase: thrB (PRIO_5361); homoserine kinase type II: PRIO_1285.
Step 5: O-Phospho-L-homoserine => L-Threonine. O-Phospho-L-homoserine + H2O <=> L-Threonine + Orthophosphate (R01466, EC 4.2.3.1). Catalysed by threonine synthase: thrC (PRIO_1058).

[Reaction sequence 2]
Step 1: 3-Phospho-D-glycerate <=> 3-Phosphonooxypyruvate. 3-Phospho-D-glycerate + NAD+ <=> 3-Phosphonooxypyruvate + NADH + H+ (R01513, EC 1.1.1.95). Catalysed by D-3-phosphoglycerate dehydrogenase / 2-oxoglutarate reductase: serA (PRIO_4511).
Step 2: 3-Phosphonooxypyruvate <=> O-Phospho-L-serine. O-Phospho-L-serine + 2-Oxoglutarate <=> 3-Phosphonooxypyruvate + L-Glutamate (R04173, EC 2.6.1.52). Catalysed by phosphoserine aminotransferase: serC (PRIO_2129).
Step 3: O-Phospho-L-serine => L-Serine. O-Phospho-L-serine + H2O <=> L-Serine + Orthophosphate (R00582, EC 3.1.3.3). Catalysed by phosphoserine phosphatase: ysaA (PRIO_3837).

[Reaction sequence 3]
Step 1: Glycine + Lipoylprotein <=> [Protein]-S8-aminomethyldihydrolipoyllysine + CO2 (R03425, EC 1.4.4.2). Catalysed by glycine cleavage system P protein (glycine dehydrogenase) subunit 1: gcvPA (PRIO_6218); glycine cleavage system P protein (glycine dehydrogenase) subunit 2: gcvPB (PRIO_6219).
Step 2: [Protein]-S8-aminomethyldihydrolipoyllysine + Tetrahydrofolate <=> Dihydrolipoylprotein + 5,10-Methylenetetrahydrofolate + Ammonia (R04125, EC 2.1.2.10). Catalysed by glycine cleavage system T protein (aminomethyltransferase): gcvT (PRIO_6217).
Step 3: Dihydrolipoylprotein => Lipoylprotein. Dihydrolipoylprotein + NAD+ <=> Lipoylprotein + NADH + H+ (R03815, EC 1.8.1.4). Catalysed by dihydrolipoyl dehydrogenase: pdhD1 (PRIO_3469), pdhD3 (PRIO_3816), bfmBC (PRIO_4648), LPD1 (PRIO_4956).
Step 4: From the substrate of step 2: Glycine + Tetrahydrofolate => Ammonia + 5,10-Methylenetetrahydrofolate. Glycine + Tetrahydrofolate + NAD+ <=> 5,10-Methylenetetrahydrofolate + Ammonia + CO2 + NADH + H+ (R01221, EC 1.4.1.27). Catalysed by glycine cleavage system P protein (glycine dehydrogenase) subunit 1: gcvPA; glycine cleavage system P protein (glycine dehydrogenase) subunit 2: gcvPB; dihydrolipoyl dehydrogenase: pdhD1, pdhD3, bfmBC, LPD1; glycine cleavage system T protein (aminomethyltransferase): gcvT; glycine cleavage system H protein: gcvH (PRIO_6216).

[Reaction sequence 4 (genes listed for only part of it)]
Step 1: Betaine => N,N-Dimethylglycine. Reaction R13016. No gene is listed for this step.
Step 2: N,N-Dimethylglycine => Sarcosine. Reaction R01564 or R01565 or R13028. No gene is listed for this step.
Step 3: Sarcosine => Glycine. Sarcosine + H2O + Oxygen <=> Glycine + Formaldehyde + Hydrogen peroxide (R00610, EC 1.5.3.1). Catalysed by sarcosine oxidase: soxA (PRIO_1654).
Step 4: Glycine <=> L-Serine. 5,10-Methylenetetrahydrofolate + Glycine + H2O <=> Tetrahydrofolate + L-Serine (R00945, EC 2.1.2.1). Catalysed by glycine hydroxymethyltransferase: glyA1 (PRIO_3494), glyA3 (PRIO_6329).
Step 5: L-Serine => Pyruvate. L-Serine <=> Pyruvate + Ammonia (R00220, EC 4.3.1.17, 4.3.1.19). Catalysed by L-serine dehydratase: PRIO_0566; threonine dehydratase: ilvA (PRIO_0797).

[Further reactions]
  Glycine <=> Glyoxylate. Glycine + 2-Oxoglutarate <=> Glyoxylate + L-Glutamate (R00372, EC 2.6.1.44). Catalysed by alanine-glyoxylate transaminase / (R)-3-amino-2-methylpropionate-pyruvate transaminase: PRIO_0619.
  L-Threonine => 2-Oxobutanoate. L-Threonine <=> 2-Oxobutanoate + Ammonia (R00996, EC 4.3.1.19). Catalysed by threonine dehydratase: ilvA.
  L-Serine => Phosphatidylserine. CDP-diacylglycerol + L-Serine <=> CMP + Phosphatidylserine (R01800, EC 2.7.8.8). Catalysed by CDP-diacylglycerol---serine O-phosphatidyltransferase: PRIO_2671.
  L-Serine => L-Tryptophan. L-Serine + Indoleglycerol phosphate <=> L-Tryptophan + D-Glyceraldehyde 3-phosphate + H2O (R02722, EC 4.2.1.20). Catalysed by tryptophan synthase alpha chain: trpA (PRIO_4466); tryptophan synthase beta chain: trpB (PRIO_4467).
  D-Glycerate => 2-Phospho-D-glycerate. D-Glycerate + ATP <=> 2-Phospho-D-glycerate + ADP (R08572, EC 2.7.1.165). Catalysed by glycerate 2-kinase: glxK (PRIO_1393).
  2-Phospho-D-glycerate <=> 3-Phospho-D-glycerate (R01518, EC 5.4.2.11, 5.4.2.12). Catalysed by 2,3-bisphosphoglycerate-dependent phosphoglycerate mutase: PRIO_1364, gpmA (PRIO_5604); 2,3-bisphosphoglycerate-independent phosphoglycerate mutase: gpmI (PRIO_0187); 2,3-bisphosphoglycerate-dependent phosphoglycerate mutase: PRIO_1317.

Name of this pathway: Glycine, serine and threonine metabolism - Paenibacillus riograndensis
KEGG pathway pri00260
Class: Metabolism > Amino acid metabolism

[Modules complete in this genome]
  Serine biosynthesis, glycerate-3P => serine (M00020)
  Threonine biosynthesis, aspartate => homoserine => threonine (M00018)
  Glycine cleavage system (M00621)
